EMBL GEMs Bartonella rattaustraliani AUST NH4: Cell Envelope Biosynthesis
Organism: Bartonella rattaustraliani AUST NH4
93 reactions and 25 genes.
The model file names no subsystems; reactions are grouped by the subsystem or pathway that their identifiers have in BiGG, VMH, KEGG or MetaCyc, so a group may be only a fragment of its pathway.

reaction | equation | compartment | EC | gene rule | PMID
3OAR40: 3-oxoacyl-[acyl-carrier-protein] reductase (n-C4:0) | Acetoacetyl-ACP + H+ + NADPH <-> (3R)-3-Hydroxyacyl-[acyl-carrier protein] + NADP+ | cytosol | 1.1.1.100 | WP_019223864.1 or WP_026088268.1 | -
3HAD40: 3-hydroxyacyl-[acyl-carrier-protein] dehydratase (n-C4:0) | (3R)-3-Hydroxyacyl-[acyl-carrier protein] -> But-2-enoyl-[acyl-carrier protein] + H2O | cytosol | 4.2.1.58 | WP_019223201.1 or WP_019223760.1 | -
EAR40x: Enoyl-[acyl-carrier-protein] reductase (NADH) (n-C4:0) | But-2-enoyl-[acyl-carrier protein] + H+ + NADH -> Butyryl-ACP (n-C4:0ACP) + NAD+ | cytosol | 2.3.1.- | WP_019223450.1 | -
3OAS60: 3-oxoacyl-[acyl-carrier-protein] synthase (n-C6:0) | Butyryl-ACP (n-C4:0ACP) + H+ + Malonyl-[acyl-carrier protein] -> 3-Oxohexanoyl-[acyl-carrier protein] + Acyl carrier protein + CO2 | cytosol | 2.3.1.86 | WP_019222611.1 or WP_019223200.1 or WP_019223866.1 | -
3OAR60: 3-oxoacyl-[acyl-carrier-protein] reductase (n-C6:0) | 3-Oxohexanoyl-[acyl-carrier protein] + H+ + NADPH <-> (R)-3-Hydroxyhexanoyl-[acyl-carrier protein] + NADP+ | cytosol | 2.3.1.86 | WP_019223864.1 or WP_026088268.1 | -
3HAD60: 3-hydroxyacyl-[acyl-carrier-protein] dehydratase (n-C6:0) | (R)-3-Hydroxyhexanoyl-[acyl-carrier protein] -> H2O + Trans-Hex-2-enoyl-[acyl-carrier protein] | cytosol | 4.2.1.59 | WP_019223201.1 or WP_019223760.1 | -
EAR60x: Enoyl-[acyl-carrier-protein] reductase (NADH) (n-C6:0) | H+ + NADH + Trans-Hex-2-enoyl-[acyl-carrier protein] -> Hexanoyl-ACP (n-C6:0ACP) + NAD+ | cytosol | 2.3.1.- | WP_019223450.1 | -
3OAS80: 3-oxoacyl-[acyl-carrier-protein] synthase (n-C8:0) | H+ + Hexanoyl-ACP (n-C6:0ACP) + Malonyl-[acyl-carrier protein] -> 3-Oxooctanoyl-[acyl-carrier protein] + Acyl carrier protein + CO2 | cytosol | 2.3.1.86 | WP_019222611.1 or WP_019223200.1 or WP_019223866.1 | -
3OAR80: 3-oxoacyl-[acyl-carrier-protein] reductase (n-C8:0) | 3-Oxooctanoyl-[acyl-carrier protein] + H+ + NADPH <-> (R)-3-Hydroxyoctanoyl-[acyl-carrier protein] + NADP+ | cytosol | 2.3.1.86 | WP_019223864.1 or WP_026088268.1 | -
3HAD80: 3-hydroxyacyl-[acyl-carrier-protein] dehydratase (n-C8:0) | (R)-3-Hydroxyoctanoyl-[acyl-carrier protein] -> H2O + Trans-Oct-2-enoyl-[acyl-carrier protein] | cytosol | 4.2.1.59 | WP_019223201.1 or WP_019223760.1 | -
EAR80x: Enoyl-[acyl-carrier-protein] reductase (NADH) (n-C8:0) | H+ + NADH + Trans-Oct-2-enoyl-[acyl-carrier protein] -> NAD+ + Octanoyl-ACP (n-C8:0ACP) | cytosol | 2.3.1.- | WP_019223450.1 | -
3OAS100: 3-oxoacyl-[acyl-carrier-protein] synthase (n-C10:0) | H+ + Malonyl-[acyl-carrier protein] + Octanoyl-ACP (n-C8:0ACP) -> 3-Oxodecanoyl-[acyl-carrier protein] + Acyl carrier protein + CO2 | cytosol | 2.3.1.86 | WP_019222611.1 or WP_019223200.1 or WP_019223866.1 | -
3OAR100: 3-oxoacyl-[acyl-carrier-protein] reductase (n-C10:0) | 3-Oxodecanoyl-[acyl-carrier protein] + H+ + NADPH <-> (R)-3-Hydroxydecanoyl-[acyl-carrier protein] + NADP+ | cytosol | 2.3.1.86 | WP_019223864.1 or WP_026088268.1 | -
3HAD100: 3-hydroxyacyl-[acyl-carrier-protein] dehydratase (n-C10:0) | (R)-3-Hydroxydecanoyl-[acyl-carrier protein] -> H2O + Trans-Dec-2-enoyl-[acyl-carrier protein] | cytosol | 4.2.1.59 | WP_019223201.1 or WP_019223760.1 | -
EAR100x: Enoyl-[acyl-carrier-protein] reductase (NADH) (n-C10:0) | H+ + NADH + Trans-Dec-2-enoyl-[acyl-carrier protein] -> Decanoyl-ACP (n-C10:0ACP) + NAD+ | cytosol | 2.3.1.- | WP_019223450.1 | -
3OAS120: 3-oxoacyl-[acyl-carrier-protein] synthase (n-C12:0) | Decanoyl-ACP (n-C10:0ACP) + H+ + Malonyl-[acyl-carrier protein] -> 3-Oxododecanoyl-[acyl-carrier protein] + Acyl carrier protein + CO2 | cytosol | 2.3.1.86 | WP_019222611.1 or WP_019223200.1 or WP_019223866.1 | -
3OAR120: 3-oxoacyl-[acyl-carrier-protein] reductase (n-C12:0) | 3-Oxododecanoyl-[acyl-carrier protein] + H+ + NADPH <-> (R)-3-Hydroxydodecanoyl-[acyl-carrier protein] + NADP+ | cytosol | 2.3.1.86 | WP_019223864.1 or WP_026088268.1 | -
3HAD120: 3-hydroxyacyl-[acyl-carrier-protein] dehydratase (n-C12:0) | (R)-3-Hydroxydodecanoyl-[acyl-carrier protein] -> H2O + Trans-Dodec-2-enoyl-[acyl-carrier protein] | cytosol | 4.2.1.59 | WP_019223201.1 or WP_019223760.1 | -
EAR120x: Enoyl-[acyl-carrier-protein] reductase (NADH) (n-C12:0) | H+ + NADH + Trans-Dodec-2-enoyl-[acyl-carrier protein] -> Dodecanoyl-ACP (n-C12:0ACP) + NAD+ | cytosol | 2.3.1.- | WP_019223450.1 | -
3OAS140: 3-oxoacyl-[acyl-carrier-protein] synthase (n-C14:0) | Dodecanoyl-ACP (n-C12:0ACP) + H+ + Malonyl-[acyl-carrier protein] -> 3-Oxotetradecanoyl-[acyl-carrier protein] + Acyl carrier protein + CO2 | cytosol | 2.3.1.86 | WP_019222611.1 or WP_019223200.1 or WP_019223866.1 | -
3OAR140: 3-oxoacyl-[acyl-carrier-protein] reductase (n-C14:0) | 3-Oxotetradecanoyl-[acyl-carrier protein] + H+ + NADPH <-> (R)-3-Hydroxytetradecanoyl-[acyl-carrier protein] + NADP+ | cytosol | 2.3.1.86 | WP_019223864.1 or WP_026088268.1 | -
3HAD140: 3-hydroxyacyl-[acyl-carrier-protein] dehydratase (n-C14:0) | (R)-3-Hydroxytetradecanoyl-[acyl-carrier protein] -> H2O + Trans-Tetradec-2-enoyl-[acyl-carrier protein] | cytosol | 4.2.1.59 | WP_019223201.1 or WP_019223760.1 | -
EAR140x: Enoyl-[acyl-carrier-protein] reductase (NADH) (n-C14:0) | H+ + NADH + Trans-Tetradec-2-enoyl-[acyl-carrier protein] -> Myristoyl-ACP (n-C14:0ACP) + NAD+ | cytosol | 2.3.1.- | WP_019223450.1 | -
3OAS160: 3-oxoacyl-[acyl-carrier-protein] synthase (n-C16:0) | H+ + Malonyl-[acyl-carrier protein] + Myristoyl-ACP (n-C14:0ACP) -> 3-Oxohexadecanoyl-[acyl-carrier protein] + Acyl carrier protein + CO2 | cytosol | 2.3.1.86 | WP_019222611.1 or WP_019223200.1 or WP_019223866.1 | -
3OAR160: 3-oxoacyl-[acyl-carrier-protein] reductase (n-C16:0) | 3-Oxohexadecanoyl-[acyl-carrier protein] + H+ + NADPH <-> R-3-hydroxypalmitoyl-[acyl-carrier protein] + NADP+ | cytosol | 2.3.1.86 | WP_019223864.1 or WP_026088268.1 | -
3HAD160: 3-hydroxyacyl-[acyl-carrier-protein] dehydratase (n-C16:0) | R-3-hydroxypalmitoyl-[acyl-carrier protein] -> H2O + Trans-Hexadec-2-enoyl-[acyl-carrier protein] | cytosol | 4.2.1.59 | WP_019223201.1 or WP_019223760.1 | -
EAR160x: Enoyl-[acyl-carrier-protein] reductase (NADH) (n-C16:0) | H+ + NADH + Trans-Hexadec-2-enoyl-[acyl-carrier protein] -> NAD+ + Palmitoyl-ACP (n-C16:0ACP) | cytosol | 1.3.1.9 | WP_019223450.1 | -
3OAS180: 3-oxoacyl-[acyl-carrier-protein] synthase (n-C18:0) | H+ + Malonyl-[acyl-carrier protein] + Palmitoyl-ACP (n-C16:0ACP) -> 3-Oxooctadecanoyl-[acyl-carrier protein] + Acyl carrier protein + CO2 | cytosol | 2.3.1.41 | WP_019222611.1 or WP_019223200.1 or WP_019223866.1 | -
3OAR180: 3-oxoacyl-[acyl-carrier-protein] reductase (n-C18:0) | 3-Oxooctadecanoyl-[acyl-carrier protein] + H+ + NADPH <-> (R)-3-Hydroxyoctadecanoyl-[acyl-carrier protein] + NADP+ | cytosol | 1.1.1.100 | WP_019223864.1 or WP_026088268.1 | -
3HAD180: 3-hydroxyacyl-[acyl-carrier-protein] dehydratase (n-C18:0) | (R)-3-Hydroxyoctadecanoyl-[acyl-carrier protein] -> H2O + Trans-octadec-2-enoyl-[acyl-carrier protein] | cytosol | 4.2.1.61 | WP_019223201.1 or WP_019223760.1 | -
EAR180x: Enoyl-[acyl-carrier-protein] reductase (NADH) (n-C18:0) | H+ + NADH + Trans-octadec-2-enoyl-[acyl-carrier protein] -> NAD+ + Octadecanoyl-ACP (n-C18:0ACP) | cytosol | 1.3.1.9 | WP_019223450.1 | -
EAR180y: Enoyl-[acyl-carrier-protein] reductase (NADPH) (n-C18:0) | H+ + NADPH + Trans-octadec-2-enoyl-[acyl-carrier protein] -> NADP+ + Octadecanoyl-ACP (n-C18:0ACP) | cytosol | 1.3.1.10 | WP_019223450.1 | -
AACPS1: Acyl-[acyl-carrier-protein] synthetase (n-C14:0) | Acyl carrier protein + ATP + Tetradecanoate (n-C14:0) -> AMP + Myristoyl-ACP (n-C14:0ACP) + Diphosphate | cytosol | 6.2.1.20 | - | -
AACPS2: Acyl-[acyl-carrier-protein] synthetase  (n-C14:1) | Acyl carrier protein + ATP + Tetradecenoate (n-C14:1) -> AMP + Diphosphate + Cis-tetradec-7-enoyl-[acyl-carrier protein] (n-C14:1) | cytosol | 6.2.1.20 | - | -
3OAS161: 3-oxoacyl-[acyl-carrier-protein] synthase (n-C16:1) | H+ + Malonyl-[acyl-carrier protein] + Cis-tetradec-7-enoyl-[acyl-carrier protein] (n-C14:1) -> 3-oxo-cis-palm-9-eoyl-[acyl-carrier protein] + Acyl carrier protein + CO2 | cytosol | 2.3.1.41 | WP_019222611.1 or WP_019223200.1 or WP_019223866.1 | -
3OAR161: 3-oxoacyl-[acyl-carrier-protein] reductase (n-C16:1) | 3-oxo-cis-palm-9-eoyl-[acyl-carrier protein] + H+ + NADPH -> (R)-3-hydroxy-cis-palm-9-eoyl-[acyl-carrier protein] + NADP+ | cytosol | 1.1.1.100 | WP_019223864.1 or WP_026088268.1 | -
3HAD161: 3-hydroxyacyl-[acyl-carrier-protein] dehydratase (n-C16:1) | (R)-3-hydroxy-cis-palm-9-eoyl-[acyl-carrier protein] -> H2O + Trans-3-cis-9-palmitoleoyl-[acyl-carrier protein] | cytosol | 4.2.1.61 | WP_019223201.1 or WP_019223760.1 | -
EAR161x: Enoyl-[acyl-carrier-protein] reductase (NADH) (n-C16:1) | H+ + NADH + Trans-3-cis-9-palmitoleoyl-[acyl-carrier protein] -> Cis-hexadec-9-enoyl-[acyl-carrier protein] (n-C16:1) + NAD+ | cytosol | 1.3.1.9 | WP_019223450.1 | -
3OAS181: 3-oxoacyl-[acyl-carrier-protein] synthase (n-C18:1) | H+ + Cis-hexadec-9-enoyl-[acyl-carrier protein] (n-C16:1) + Malonyl-[acyl-carrier protein] -> 3-oxo-cis-vacc-11-enoyl-[acyl-carrier protein] + Acyl carrier protein + CO2 | cytosol | 2.3.1.179 | WP_019222611.1 or WP_019223200.1 or WP_019223866.1 | -
3OAR181: 3-oxoacyl-[acyl-carrier-protein] reductase (n-C18:1) | 3-oxo-cis-vacc-11-enoyl-[acyl-carrier protein] + H+ + NADPH -> (R)-3-hydroxy-cis-vacc-11-enoyl-[acyl-carrier protein] + NADP+ | cytosol | 1.1.1.100 | WP_019223864.1 or WP_026088268.1 | -
3HAD181: 3-hydroxyacyl-[acyl-carrier-protein] dehydratase (n-C18:1) | (R)-3-hydroxy-cis-vacc-11-enoyl-[acyl-carrier protein] -> H2O + Trans-3-cis-11-vacceoyl-[acyl-carrier protein] | cytosol | 4.2.1.61 | WP_019223201.1 or WP_019223760.1 | -
EAR181x: Enoyl-[acyl-carrier-protein] reductase (NADH) (n-C18:1) | H+ + NADH + Trans-3-cis-11-vacceoyl-[acyl-carrier protein] -> NAD+ + Cis-octadec-11-enoyl-[acyl-carrier protein] (n-C18:1) | cytosol | 1.3.1.9 | WP_019223450.1 | -
EAR181y: Enoyl-[acyl-carrier-protein] reductase (NADPH) (n-C18:1) | H+ + NADPH + Trans-3-cis-11-vacceoyl-[acyl-carrier protein] -> NADP+ + Cis-octadec-11-enoyl-[acyl-carrier protein] (n-C18:1) | cytosol | 1.3.1.10 | WP_019223450.1 | -
AACPS3: Acyl-[acyl-carrier-protein] synthetase  (n-C16:0) | Acyl carrier protein + ATP + Hexadecanoate (n-C16:0) -> AMP + Palmitoyl-ACP (n-C16:0ACP) + Diphosphate | cytosol | 6.2.1.20 | - | -
AACPS5: Acyl-[acyl-carrier-protein] synthetase  (n-C18:1) | Acyl carrier protein + ATP + Octadecenoate (n-C18:1) -> AMP + Cis-octadec-11-enoyl-[acyl-carrier protein] (n-C18:1) + Diphosphate | cytosol | - | - | -
AACPS7: Acyl-[acyl-carrier-protein] synthetase  (n-C12:0) | Acyl carrier protein + ATP + Dodecanoate (n-C12:0) -> AMP + Dodecanoyl-ACP (n-C12:0ACP) + Diphosphate | cytosol | 6.2.1. | - | -
EAR161y: Enoyl-[acyl-carrier-protein] reductase (NADPH) (n-C16:1) | H+ + NADPH + Trans-3-cis-9-palmitoleoyl-[acyl-carrier protein] -> Cis-hexadec-9-enoyl-[acyl-carrier protein] (n-C16:1) + NADP+ | cytosol | 1.3.1.10 | WP_019223450.1 | -
EAR160y: Enoyl-[acyl-carrier-protein] reductase (NADPH) (n-C16:0) | H+ + NADPH + Trans-Hexadec-2-enoyl-[acyl-carrier protein] -> NADP+ + Palmitoyl-ACP (n-C16:0ACP) | cytosol | 1.3.1.10 | WP_019223450.1 | -
EAR140y: Enoyl-[acyl-carrier-protein] reductase (NADPH) (n-C14:0) | H+ + NADPH + Trans-Tetradec-2-enoyl-[acyl-carrier protein] -> Myristoyl-ACP (n-C14:0ACP) + NADP+ | cytosol | 2.3.1.86 | WP_019223450.1 | -
EAR120y: Enoyl-[acyl-carrier-protein] reductase (NADPH) (n-C12:0) | H+ + NADPH + Trans-Dodec-2-enoyl-[acyl-carrier protein] -> Dodecanoyl-ACP (n-C12:0ACP) + NADP+ | cytosol | 2.3.1.86 | WP_019223450.1 | -
EAR100y: Enoyl-[acyl-carrier-protein] reductase (NADPH) (n-C10:0) | H+ + NADPH + Trans-Dec-2-enoyl-[acyl-carrier protein] -> Decanoyl-ACP (n-C10:0ACP) + NADP+ | cytosol | 2.3.1.86 | WP_019223450.1 | -
T2DECAI: Trans-2-decenoyl-ACP isomerase | Trans-Dec-2-enoyl-[acyl-carrier protein] <-> Cis-dec-3-enoyl-[acyl-carrier protein] (n-C10:1) | cytosol | - | WP_019223201.1 or WP_019223760.1 | -
3OAS121: 3-oxoacyl-[acyl-carrier-protein] synthase (n-C12:1) | Cis-dec-3-enoyl-[acyl-carrier protein] (n-C10:1) + H+ + Malonyl-[acyl-carrier protein] -> 3-oxo-cis-dodec-5-enoyl-[acyl-carrier protein] + Acyl carrier protein + CO2 | cytosol | 2.3.1.41 | WP_019222611.1 or WP_019223200.1 or WP_019223866.1 | -
3OAR121: 3-oxoacyl-[acyl-carrier-protein] reductase (n-C12:1) | 3-oxo-cis-dodec-5-enoyl-[acyl-carrier protein] + H+ + NADPH -> (R)-3-hydroxy-cis-dodec-5-enoyl-[acyl-carrier protein] + NADP+ | cytosol | 1.1.1.100 | WP_019223864.1 or WP_026088268.1 | -
3HAD121: 3-hydroxyacyl-[acyl-carrier-protein] dehydratase (n-C12:1) | (R)-3-hydroxy-cis-dodec-5-enoyl-[acyl-carrier protein] -> H2O + Trans-3-cis-5-dodecenoyl-[acyl-carrier protein] | cytosol | 4.2.1.61 | WP_019223201.1 or WP_019223760.1 | -
EAR121x: Enoyl-[acyl-carrier-protein] reductase (NADH) (n-C12:1) | H+ + NADH + Trans-3-cis-5-dodecenoyl-[acyl-carrier protein] -> Cis-dodec-5-enoyl-[acyl-carrier protein] (n-C12:1) + NAD+ | cytosol | 1.3.1.9 | WP_019223450.1 | -
3OAS141: 3-oxoacyl-[acyl-carrier-protein] synthase (n-C14:1) | Cis-dodec-5-enoyl-[acyl-carrier protein] (n-C12:1) + H+ + Malonyl-[acyl-carrier protein] -> 3-oxo-cis-myristol-7-eoyl-[acyl-carrier protein] + Acyl carrier protein + CO2 | cytosol | 2.3.1.41 | WP_019222611.1 or WP_019223200.1 or WP_019223866.1 | -
3OAR141: 3-oxoacyl-[acyl-carrier-protein] reductase (n-C14:1) | 3-oxo-cis-myristol-7-eoyl-[acyl-carrier protein] + H+ + NADPH -> (R)-3-hydroxy-cis-myristol-7-eoyl-[acyl-carrier protein] + NADP+ | cytosol | 1.1.1.100 | WP_019223864.1 or WP_026088268.1 | -
3HAD141: 3-hydroxyacyl-[acyl-carrier-protein] dehydratase (n-C14:1) | (R)-3-hydroxy-cis-myristol-7-eoyl-[acyl-carrier protein] -> H2O + Trans-3-cis-7-myristoleoyl-[acyl-carrier protein] | cytosol | 4.2.1.61 | WP_019223201.1 or WP_019223760.1 | -
EAR141x: Enoyl-[acyl-carrier-protein] reductase (NADH) (n-C14:1) | H+ + NADH + Trans-3-cis-7-myristoleoyl-[acyl-carrier protein] -> NAD+ + Cis-tetradec-7-enoyl-[acyl-carrier protein] (n-C14:1) | cytosol | 1.3.1.9 | WP_019223450.1 | -
EAR141y: Enoyl-[acyl-carrier-protein] reductase (NADPH) (n-C14:1) | H+ + NADPH + Trans-3-cis-7-myristoleoyl-[acyl-carrier protein] -> NADP+ + Cis-tetradec-7-enoyl-[acyl-carrier protein] (n-C14:1) | cytosol | 1.3.1.10 | WP_019223450.1 | -
EAR121y: Enoyl-[acyl-carrier-protein] reductase (NADPH) (n-C12:1) | H+ + NADPH + Trans-3-cis-5-dodecenoyl-[acyl-carrier protein] -> Cis-dodec-5-enoyl-[acyl-carrier protein] (n-C12:1) + NADP+ | cytosol | 1.3.1.10 | WP_019223450.1 | -
EAR80y: Enoyl-[acyl-carrier-protein] reductase (NADPH) (n-C8:0) | H+ + NADPH + Trans-Oct-2-enoyl-[acyl-carrier protein] -> NADP+ + Octanoyl-ACP (n-C8:0ACP) | cytosol | 2.3.1.86 | WP_019223450.1 | -
EAR60y: Enoyl-[acyl-carrier-protein] reductase (NADPH) (n-C6:0) | H+ + NADPH + Trans-Hex-2-enoyl-[acyl-carrier protein] -> Hexanoyl-ACP (n-C6:0ACP) + NADP+ | cytosol | 2.3.1.86 | WP_019223450.1 | -
EAR40y: Enoyl-[acyl-carrier-protein] reductase (NADPH) (n-C4:0) | But-2-enoyl-[acyl-carrier protein] + H+ + NADPH -> Butyryl-ACP (n-C4:0ACP) + NADP+ | cytosol | 2.3.1.86 | WP_019223450.1 | -
ALAALAr: D-alanine-D-alanine ligase (reversible) | 2 D-Alanine + ATP <-> ADP + D-Alanyl-D-alanine + H+ + Phosphate | cytosol | 6.3.2.4 | WP_019222423.1 | -
UGMDDS: UDP-N-acetylmuramoyl-L-alanyl-D-glutamyl-meso-2,6-diaminopimeloyl-D-alanyl-D-alanine synthetase | D-Alanyl-D-alanine + ATP + UDP-N-acetylmuramoyl-L-alanyl-D-gamma-glutamyl-meso-2,6-diaminopimelate -> ADP + H+ + Phosphate + UDP-N-acetylmuramoyl-L-alanyl-D-glutamyl-meso-2,6-diaminopimeloyl-D-alanyl-D-alanine | cytosol | 6.3.2.10 | WP_019222416.1 | -
PAPPT3: Phospho-N-acetylmuramoyl-pentapeptide-transferase (meso-2,6-diaminopimelate) | Undecaprenyl phosphate + UDP-N-acetylmuramoyl-L-alanyl-D-glutamyl-meso-2,6-diaminopimeloyl-D-alanyl-D-alanine -> Undecaprenyl-diphospho-N-acetylmuramoyl-L-alanyl-D-glutamyl-meso-2,6-diaminopimeloyl-D-alanyl-D-alanine + UMP | cytosol | 2.7.8.13 | WP_019222417.1 | -
UAGPT3: UDP-N-acetylglucosamine-N-acetylmuramyl-(pentapeptide)pyrophosphoryl-undecaprenol N-acetylglucosamine transferase | UDP-N-acetyl-D-glucosamine + Undecaprenyl-diphospho-N-acetylmuramoyl-L-alanyl-D-glutamyl-meso-2,6-diaminopimeloyl-D-alanyl-D-alanine -> H+ + Undecaprenyl-diphospho-N-acetylmuramoyl-(N-acetylglucosamine)-L-ala-D-glu-meso-2,6-diaminopimeloyl-D-ala-D-ala + UDP | cytosol | 2.4.1.227 | WP_019222420.1 | -
UAAGMDt: PBP substrate translocator | Undecaprenyl-diphospho-N-acetylmuramoyl-(N-acetylglucosamine)-L-ala-D-glu-meso-2,6-diaminopimeloyl-D-ala-D-ala [cytosol] <-> Undecaprenyl-diphospho-N-acetylmuramoyl-(N-acetylglucosamine)-L-ala-D-glu-meso-2,6-diaminopimeloyl-D-ala-D-ala [extracellular space] | several | - | - | -
ETHAAL: Ethanolamine ammonia-lyase | Ethanolamine -> Acetaldehyde + Ammonium | cytosol | 4.3.1.7 | - | -
FACOAL141t2pp: Fatty-acid-CoA ligase (tetradecenoate transport via vectoral Co-A coupling) | ATP [cytosol] + CoA [cytosol] + H+ [periplasm] + Tetradecenoate (n-C14:1) [periplasm] -> AMP [cytosol] + H+ [cytosol] + Diphosphate [cytosol] + Tetradecenoyl-CoA (n-C14:1CoA) [cytosol] | several | - | - | -
FACOAE141: Fatty-acid-CoA thioesterase (tetradecenoate) | H2O + Tetradecenoyl-CoA (n-C14:1CoA) -> CoA + H+ + Tetradecenoate (n-C14:1) | cytosol | - | - | -
FACOAL161t2pp: Fatty-acid-CoA ligase (hexadecenoate transport via vectoral Co-A coupling) | ATP [cytosol] + CoA [cytosol] + H+ [periplasm] + Hexadecenoate (n-C16:1) [periplasm] -> AMP [cytosol] + H+ [cytosol] + Hexadecenoyl-CoA (n-C16:1CoA) [cytosol] + Diphosphate [cytosol] | several | - | - | -
FACOAE161: Fatty-acid-CoA thioesterase (hexadecenoate) | H2O + Hexadecenoyl-CoA (n-C16:1CoA) -> CoA + H+ + Hexadecenoate (n-C16:1) | cytosol | - | - | -
G1PACT: Glucosamine-1-phosphate N-acetyltransferase | Acetyl-CoA + D-Glucosamine 1-phosphate -> N-Acetyl-D-glucosamine 1-phosphate + CoA + H+ | cytosol | 2.3.1.157 | WP_019223489.1 | -
UAGDP: UDP-N-acetylglucosamine diphosphorylase | N-Acetyl-D-glucosamine 1-phosphate + H+ + UTP -> Diphosphate + UDP-N-acetyl-D-glucosamine | cytosol | 2.7.7.23 | WP_019223489.1 | -
UAGCVT: UDP-N-acetylglucosamine 1-carboxyvinyltransferase | Phosphoenolpyruvate + UDP-N-acetyl-D-glucosamine -> Phosphate + UDP-N-acetyl-3-O-(1-carboxyvinyl)-D-glucosamine | cytosol | 2.5.1.7 | WP_019222717.1 | -
UAPGR: UDP-N-acetylenolpyruvoylglucosamine reductase | H+ + NADPH + UDP-N-acetyl-3-O-(1-carboxyvinyl)-D-glucosamine -> NADP+ + UDP-N-acetylmuramate | cytosol | 1.3.1.98 | WP_019222422.1 | -
UAMAS: UDP-N-acetylmuramoyl-L-alanine synthetase | L-Alanine + ATP + UDP-N-acetylmuramate -> ADP + H+ + Phosphate + UDP-N-acetylmuramoyl-L-alanine | cytosol | 6.3.2.8 | WP_019222421.1 | -
UAMAGS: UDP-N-acetylmuramoyl-L-alanyl-D-glutamate synthetase | ATP + D-Glutamate + UDP-N-acetylmuramoyl-L-alanine -> ADP + H+ + Phosphate + UDP-N-acetylmuramoyl-L-alanyl-D-glutamate | cytosol | 6.3.2.9 | WP_019222418.1 | -
UAAGDS: UDP-N-acetylmuramoyl-L-alanyl-D-glutamyl-meso-2,6-diaminopimelate synthetase | Meso-2,6-Diaminoheptanedioate + ATP + UDP-N-acetylmuramoyl-L-alanyl-D-glutamate -> ADP + H+ + Phosphate + UDP-N-acetylmuramoyl-L-alanyl-D-gamma-glutamyl-meso-2,6-diaminopimelate | cytosol | 6.3.2.13 | WP_019222415.1 | -
GALUi: UTP-glucose-1-phosphate uridylyltransferase (irreversible) | D-Glucose 1-phosphate + H+ + UTP -> Diphosphate + UDPglucose | cytosol | 2.7.7.9 | WP_019222157.1 | -
GF6PTA: Glutamine-fructose-6-phosphate transaminase | D-Fructose 6-phosphate + L-Glutamine -> D-Glucosamine 6-phosphate + L-Glutamate | cytosol | 2.6.1.16 | WP_019223490.1 | -
PGAMT: Phosphoglucosamine mutase | D-Glucosamine 1-phosphate <-> D-Glucosamine 6-phosphate | cytosol | 5.4.2.10 | WP_019222783.1 | -
GLUR: Glutamate racemase | D-Glutamate <-> L-Glutamate | cytosol | 5.1.1.3 | WP_019223310.1 | -
MDDCP1ex: Murein D,D-carboxypeptidase (murein5px4p) (periplasm) | H2O + Two disacharide linked murein units, pentapeptide crosslinked tetrapeptide (A2pm->D-ala) (middle of chain) -> D-Alanine + Two disacharide linked murein units, tetrapeptide corsslinked tetrapeptide (A2pm->D-ala) (middle of chain) | extracellular space | 3.4.16.4 | WP_019223775.1 | -
MDDCP2ex: Murein D,D-carboxypeptidase (murein5px4px4p) (periplasm) | H2O + Three disacharide linked murein units (pentapeptide crosslinked tetrapeptide (A2pm->D-ala) tetrapeptide corsslinked tetrapeptide (A2pm->D-ala)) (middle of chain) -> D-Alanine + Three disacharide linked murein units (tetrapeptide crosslinked tetrapeptide (A2pm->D-ala) & tetrapeptide corsslinked tetrapeptide (A2pm->D-ala)) (middle of chain) | extracellular space | 3.4.16.4 | WP_019223775.1 | -
MDDCP3ex: Murein D,D-carboxypeptidase (murein5p5p) (periplasm) | H2O + Two linked disacharide pentapeptide murein units (uncrosslinked, middle of chain) -> D-Alanine + Two linked disacharide pentapeptide and tetrapeptide murein units (uncrosslinked, middle of chain) | extracellular space | 3.4.16.4 | WP_019223775.1 | -
MDDCP4ex: Murein D,D-carboxypeptidase (murein5p4p) (periplasm) | H2O + Two linked disacharide pentapeptide and tetrapeptide murein units (uncrosslinked, middle of chain) -> D-Alanine + Two linked disacharide tetrapeptide murein units (uncrosslinked, middle of chain) | extracellular space | 3.4.16.4 | WP_019223775.1 | -
MDDCP5ex: Murein D,D-carboxypeptidase (murein5p3p) (periplasm) | H2O + Two linked disacharide pentapeptide and tripeptide murein units (uncrosslinked, middle of chain) -> D-Alanine + Two linked disacharide tetrapeptide and tripeptide murein units (uncrosslinked, middle of chain) | extracellular space | 3.4.16.4 | WP_019223775.1 | -
MI1PP: Myo-inositol 1-phosphatase | H2O + 1D-myo-Inositol 1-phosphate -> Myo-Inositol + Phosphate | cytosol | 3.1.3.25 | WP_019222807.1 | -
UDCPDP: Undecaprenyl-diphosphatase | H2O + Undecaprenyl diphosphate -> H+ + Phosphate + Undecaprenyl phosphate | cytosol | - | WP_019223862.1 | -

Genes: WP_019223201.1, WP_019223760.1, WP_019223864.1, WP_026088268.1, WP_019222611.1, WP_019223200.1, WP_019223866.1, WP_019222423.1, WP_019223450.1, WP_019223489.1, WP_019222157.1, WP_019223490.1, WP_019223310.1, WP_019223775.1, WP_019222807.1, WP_019222417.1, WP_019222783.1, WP_019222415.1, WP_019222717.1, WP_019222420.1, WP_019222418.1, WP_019222421.1, WP_019222422.1, WP_019223862.1, WP_019222416.1